Transport, Outer Membrane Porin in Mycobacterium chlorophenolicum DSM 43826
Subsystem of EMBL GEMs Mycobacterium chlorophenolicum DSM 43826, a genome-scale metabolic model of Mycobacterium chlorophenolicum DSM 43826. It holds 40 reactions and 1 gene.
The model file names no subsystems; reactions are grouped by the subsystem or pathway that their identifiers have in BiGG, VMH, KEGG or MetaCyc, so a group may be only a fragment of its pathway.

1. LalaDgluMdapDala (pentapeptide) transport via diffusion (extracellular to periplasm) (4PEPTtex)
   L-alanine-D-glutamate-meso-2,6-diaminoheptanedioate-D-alanine [extracellular space] ⇌ L-alanine-D-glutamate-meso-2,6-diaminoheptanedioate-D-alanine [periplasm]

2. Alpha-ketoglutarate transport via diffusion (extracellular to periplasm) (AKGtex)
   2-Oxoglutarate [extracellular space] ⇌ 2-Oxoglutarate [periplasm]

3. Allantoin transport via diffusion (extracellular to periplasm) (ALLTNtex)
   Allantoin [extracellular space] ⇌ Allantoin [periplasm]

4. GlcNAc-anhMurNAc transport via diffusion (extracellular to periplasm) (ANHGMtex)
   N-Acetyl-D-glucosamine(anhydrous)N-Acetylmuramic acid [extracellular space] ⇌ N-Acetyl-D-glucosamine(anhydrous)N-Acetylmuramic acid [periplasm]

5. L-ascorbate transport via diffusion (extracellular to periplasm) (ASCBtex)
   L-Ascorbate [extracellular space] ⇌ L-Ascorbate [periplasm]

6. Arsenite transport via diffusion (extracellular to periplasm) (ASO3tex)
   Arsenite [extracellular space] ⇌ Arsenite [periplasm]

7. Butanesulfonate transport via diffusion (extracellular to periplasm) (BUTSO3tex)
   Butanesulfonate [extracellular space] ⇌ Butanesulfonate [periplasm]

8. Calcium (Ca+2) transport via diffusion (extracellular to periplasm) (CA2tex), EC 3.6.3.8
   Calcium [extracellular space] ⇌ Calcium [periplasm]

9. Cadmium (Cd+2) transport via diffusion (extracellular to periplasm) (CD2tex)
   Cadmium [extracellular space] ⇌ Cadmium [periplasm]

10. Choline transport via diffusion (extracellular to periplasm) (CHLtex)
   Choline [extracellular space] ⇌ Choline [periplasm]

11. Chloride (Cl-1) transport via diffusion (extracellular to periplasm) (CLtex)
   Chloride [extracellular space] ⇌ Chloride [periplasm]

12. L-carnitine transport via diffusion (extracellular to periplasm) (CRNtex)
   L-Carnitine [extracellular space] ⇌ L-Carnitine [periplasm]

13. L-cysteine transport via diffusion (extracellular to periplasm) (CYStex)
   L-Cysteine [extracellular space] ⇌ L-Cysteine [periplasm]

14. D-arabinose transport via diffusion (extracellular to periplasm) (DARBtex)
   D Arabinose [extracellular space] ⇌ D Arabinose [periplasm]
   Genes: WP_048471961.1

15. Decanoate transport via diffusion (extracellular to periplasm) (DCAtex)
   Decanoate (n-C10:0) [extracellular space] ⇌ Decanoate (n-C10:0) [periplasm]

16. D-lactate transport via diffusion (extracellular to periplasm) (D_LACtex)
   D-Lactate [extracellular space] ⇌ D-Lactate [periplasm]

17. Ethanesulfonate transport via diffusion (extracellular to periplasm) (ETHSO3tex)
   Ethanesulfonate [extracellular space] ⇌ Ethanesulfonate [periplasm]

18. Iron (II) transport via diffusion (extracellular to periplasm) (FE2tex)
   Fe2+ [extracellular space] ⇌ Fe2+ [periplasm]

19. D-fructose transport via diffusion (extracellular to periplasm) (FRUtex)
   D-Fructose [extracellular space] ⇌ D-Fructose [periplasm]

20. Glucose transport via diffusion (extracellular to periplasm) (GLCtex)
   D-Glucose [extracellular space] ⇌ D-Glucose [periplasm]

21. L-glutamine transport via diffusion (extracellular to periplasm) (GLNtex)
   L-Glutamine [extracellular space] ⇌ L-Glutamine [periplasm]

22. Glycine betaine transport via diffusion (extracellular to periplasm) (GLYBtex)
   Glycine betaine [extracellular space] ⇌ Glycine betaine [periplasm]

23. H2O transport via diffusion (extracellular to periplasm) (H2Otex)
   H2O [extracellular space] ⇌ H2O [periplasm]
   Genes: none (spontaneous)

24. Mercury (Hg+2) transport via diffusion (extracellular to periplasm) (HG2tex)
   Hg2+ [extracellular space] ⇌ Hg2+ [periplasm]

25. L-histidine transport via diffusion (extracellular to periplasm) (HIStex)
   L-Histidine [extracellular space] ⇌ L-Histidine [periplasm]

26. L-isoleucine transport via diffusion (extracellular to periplasm) (ILEtex)
   L-Isoleucine [extracellular space] ⇌ L-Isoleucine [periplasm]

27. Isethionate transport via diffusion (extracellular to periplasm) (ISETACtex)
   Isethionic acid [extracellular space] ⇌ Isethionic acid [periplasm]

28. L-lactate transport via diffusion (extracellular to periplasm) (L_LACtex)
   L-Lactate [extracellular space] ⇌ L-Lactate [periplasm]

29. Magnesium (Mg+2) transport via diffusion (extracellular to periplasm) (MG2tex)
   Magnesium [extracellular space] ⇌ Magnesium [periplasm]

30. Nitrious oxide transport via diffusion (extracellular to periplasm) (N2Otex)
   Nitrous oxide [extracellular space] ⇌ Nitrous oxide [periplasm]

31. Ammonia transport via diffusion (extracellular to periplasm) (NH4tex)
   Ammonium [extracellular space] ⇌ Ammonium [periplasm]
   Genes: none (spontaneous)

32. Nickel transport via diffusion (extracellular to periplasm) (NI2tex)
   Nickel [extracellular space] ⇌ Nickel [periplasm]

33. Octanoate transport via diffusion (extracellular to periplasm) (OCTAtex)
   Octanoate (n-C8:0) [extracellular space] ⇌ Octanoate (n-C8:0) [periplasm]

34. L-Prolinylglycine transport via diffusion (extracellular to periplasm) (PROGLYtex)
   L-Prolinylglycine [extracellular space] ⇌ L-Prolinylglycine [periplasm]

35. Putrescine transport via diffusion (extracellular to periplasm) (PTRCtex)
   Putrescine [extracellular space] ⇌ Putrescine [periplasm]

36. Ribose transport via diffusion (extracellular to periplasm) (RIBtex)
   D-Ribose [extracellular space] ⇌ D-Ribose [periplasm]

37. Shikimate transport via diffusion (extracellular to periplasm) (SKMtex)
   Shikimate [extracellular space] ⇌ Shikimate [periplasm]

38. Sulfoaceate transport via diffusion (extracellular to periplasm) (SULFACtex)
   Sulfoacetate [extracellular space] ⇌ Sulfoacetate [periplasm]

39. Uracil transport via diffusion (extracellular to periplasm) (URAtex)
   Uracil [extracellular space] ⇌ Uracil [periplasm]

40. Zinc (Zn+2) transport via diffusion (extracellular to periplasm) (Zn2tex)
   Zinc [extracellular space] ⇌ Zinc [periplasm]